A KEGG organism pathway
Organism: Streptomyces pluripotens (Prokaryotes > Bacteria > Actinomycetota > Streptomyces)
Genes are placed on KEGG's reference pathway by orthology. The organism may not use every step.

Reactions:
* Homogentisate => 4-Maleylacetoacetate. Homogentisate + Oxygen <=> 4-Maleylacetoacetate (R02519, EC 1.13.11.5). Catalysed by homogentisate 1,2-dioxygenase: LK06_005380.
* 4-Fumarylacetoacetate => Fumarate + Acetoacetate. Acetoacetate + Fumarate <=> 4-Fumarylacetoacetate + H2O (R01364, EC 3.7.1.2). Catalysed by fumarylacetoacetase: LK06_012740.
* Acrylamide => Acrylic acid. Acrylic acid + Ammonia <=> Acrylamide + H2O (R05551, EC 3.5.1.4). Catalysed by amidase: LK06_021065, LK06_001505, LK06_001745.
* 2-Phenylacetamide => Phenylacetic acid. 2-Phenylacetamide + H2O <=> Phenylacetic acid + Ammonia (R02540, EC 3.5.1.4). Catalysed by amidase: LK06_021065, LK06_001505, LK06_001745.

This pathway is Styrene degradation - Streptomyces pluripotens.
KEGG pathway splu00643
Class: Metabolism > Xenobiotics biodegradation and metabolism
